A KEGG organism pathway
Organism: Piscirickettsia salmonis (Prokaryotes > Bacteria > other Gammaproteobacteria > Piscirickettsia)
Projected from a reference pathway through KEGG orthologs, so not all of it need apply to this organism.

[Interactions and regulation (reference wiring, genes placed by orthology)]
* PSLF89_3325 [acrA] group (PSLF89_3325 [acrA], PSLF89_3249 [acrA], PSLF89_2432 [acrA], PSLF89_07890 [acrA]) binds PSLF89_3326 [acrB] group (PSLF89_3326 [acrB], PSLF89_3250 [acrB], PSLF89_2431 [acrB], PSLF89_07900 [acrB], PSLF89_2386 [acrB]).
* The complex of PSLF89_3325 [acrA] group + PSLF89_3326 [acrB] group binds PSLF89_1320 [tolC]/PSLF89_1418 [tolC].
* PSLF89_1256 [lpxA] activates KDO2-lipid A.

[Genes]
* PSLF89_709: UDP-4-amino-4-deoxy-L-arabinose-oxoglutarate aminotransferase [K10012; EC 2.4.2.53]
* PSLF89_2797: histidine kinase [K07640; EC 2.7.13.3]
* PSLF89_1923: N-acetylmuramoyl-L-alanine amidase [K01448; EC 3.5.1.28]
* PSLF89_1476: peptidase Do family protein [K04771; EC 3.4.21.107]
* PSLF89_2562: cyclophilin [K03767; EC 5.2.1.8]
* PSLF89_3325: MFP transporter [K03585]
* PSLF89_3249: MFP transporter [K03585]
* PSLF89_2432: MFP transporter [K03585]
* PSLF89_07890: hypothetical protein [K03585]
* PSLF89_3326: MMPL family protein [K18138]
* PSLF89_3250: acriflavine resistance protein B [K18138]
* PSLF89_2431: MMPL family protein [K18138]
* PSLF89_07900: multidrug transporter AcrB [K18138]
* PSLF89_2386: MMPL family protein [K18138]
* PSLF89_1320: type I secretion protein TolC [K12340]
* PSLF89_1418: type I secretion protein TolC [K12340]
* PSLF89_1256: acyl-[acyl-carrier-protein]--UDP-N-acetylglucosamine O-acyltransferase [K00677; EC 2.3.1.129]

This pathway is Cationic antimicrobial peptide (CAMP) resistance - Piscirickettsia salmonis.
KEGG pathway psal01503
Class: Human Diseases > Drug resistance: antimicrobial
